Organism: Deinococcus budaensis. Proteins placed by automatic annotation (unreviewed entries).

Sub-pathway: (S)-tetrahydrodipicolinate from L-aspartate
Step 1 of 4: aspartate kinase (EC 2.7.2.4). Genes: HNQ09_000358 (A0A7W8LNQ1)
  L-aspartate + ATP = 4-phospho-L-aspartate + ADP [RHEA:23776]
Step 2 of 4: aspartate-semialdehyde dehydrogenase (EC 1.2.1.11). Genes: asd (HNQ09_002346, A0A7W8LQI2)
  L-aspartate 4-semialdehyde + phosphate + NADP(+) = 4-phospho-L-aspartate + NADPH + H(+) [RHEA:24284]

Sub-pathway: L-lysine from DL-2,6-diaminopimelate
Step 1 of 1: diaminopimelate decarboxylase (EC 4.1.1.20). Genes: lysA (HNQ09_000128, A0A7W8GCB3)
  meso-2,6-diaminopimelate + H(+) = L-lysine + CO2 [RHEA:15101]

Pathway: L-lysine biosynthesis via DAP pathway (amino-acid biosynthesis) in Deinococcus budaensis.
